Pathway: Ribosome - Anoxybacteroides amylolyticum
KEGG pathway aamy03010
Organism: Anoxybacteroides amylolyticum (Prokaryotes > Bacteria > Bacilli > Anoxybacteroides)
The steps and any description are KEGG's general ones. This genome's genes are matched to them by orthology.
Class: Genetic Information Processing > Translation

[Genes]
* GFC30_109: 16S ribosomal RNA [K01977]
* GFC30_173: 16S ribosomal RNA [K01977]
* GFC30_197: 16S ribosomal RNA [K01977]
* GFC30_3: 16S ribosomal RNA [K01977]
* GFC30_35: 16S ribosomal RNA [K01977]
* GFC30_690: 16S ribosomal RNA [K01977]
* GFC30_904: 16S ribosomal RNA [K01977]
* GFC30_1: 23S ribosomal RNA [K01980]
* GFC30_108: 23S ribosomal RNA [K01980]
* GFC30_169: 23S ribosomal RNA [K01980]
* GFC30_193: 23S ribosomal RNA [K01980]
* GFC30_33: 23S ribosomal RNA [K01980]
* GFC30_691: 23S ribosomal RNA [K01980]
* GFC30_905: 23S ribosomal RNA [K01980]
* GFC30_107: 5S ribosomal RNA [K01985]
* GFC30_168: 5S ribosomal RNA [K01985]
* GFC30_192: 5S ribosomal RNA [K01985]
* GFC30_32: 5S ribosomal RNA [K01985]
* GFC30_3259: 5S ribosomal RNA [K01985]
* GFC30_692: 5S ribosomal RNA [K01985]
* GFC30_906: 5S ribosomal RNA [K01985]
* GFC30_2427: hypothetical protein [K02945]
* rpsB (GFC30_1543): ribosomal protein S2 [K02967]
* rpsC (GFC30_70): ribosomal protein S3 [K02982]
* rpsD (GFC30_3093): ribosomal protein S4 [K02986]
* rpsE (GFC30_59): ribosomal protein S5 [K02988]
* rpsF (GFC30_222): ribosomal protein S6 [K02990]
* rpsG (GFC30_80): ribosomal protein S7 [K02992]
* rpsH (GFC30_62): 30S ribosomal protein S8 [K02994]
* rpsI (GFC30_42): 30S ribosomal protein S9 [K02996]
* rpsJ (GFC30_77): ribosomal protein S10 [K02946]
* rpsK (GFC30_50): 30S ribosomal protein S11 [K02948]
* rpsL (GFC30_81): ribosomal protein S12 [K02950]
* rpsM (GFC30_51): 30S ribosomal protein S13 [K02952]
* rpsZ (GFC30_63): 30S ribosomal protein S14 type Z [K02954]
* rpsO (GFC30_1562): ribosomal protein S15 [K02956]
* rpsP (GFC30_1490): ribosomal protein S16 [K02959]
* rpsQ (GFC30_67): 30S ribosomal protein S17 [K02961]
* rpsR (GFC30_224): ribosomal protein S18 [K02963]
* rpsS (GFC30_72): ribosomal protein S19 [K02965]
* rpsT (GFC30_2708): ribosomal protein S20 [K02968]
* rpsU (GFC30_2693): ribosomal protein S21 [K02970]
* rplA (GFC30_88): ribosomal protein L1 [K02863]
* rplB (GFC30_73): ribosomal protein L2 [K02886]
* rplC (GFC30_76): 50S ribosomal protein L3 [K02906]
* rplD (GFC30_75): 50S ribosomal protein L4 [K02926]
* rplE (GFC30_64): 50S ribosomal protein L5 [K02931]
* rplF (GFC30_61): ribosomal protein L6 [K02933]
* rplGB (GFC30_82): ribosome-associated protein L7Ae-like protein [K07590]
* rplI (GFC30_227): ribosomal protein L9 [K02939]
* rplJ (GFC30_87): 50S ribosomal protein L10 [K02864]
* rplK (GFC30_89): ribosomal protein L11 [K02867]
* rplL (GFC30_86): ribosomal protein L7/L12 [K02935]
* rplM (GFC30_43): ribosomal protein L13 [K02871]
* rplN (GFC30_66): ribosomal protein L14 [K02874]
* rplO (GFC30_57): ribosomal protein L15 [K02876]
* rplP (GFC30_69): ribosomal protein L16 [K02878]
* rplQ (GFC30_48): ribosomal protein L17 [K02879]
* rplR (GFC30_60): ribosomal protein L18 [K02881]
* rplS (GFC30_1495): ribosomal protein L19 [K02884]
* rplT (GFC30_3024): ribosomal protein L20 [K02887]
* rplU (GFC30_2865): ribosomal protein L21 [K02888]
* rplV (GFC30_71): ribosomal protein L22 [K02890]
* rplW (GFC30_74): 50S ribosomal protein L23 [K02892]
* rplX (GFC30_65): ribosomal protein L24 [K02895]
* GFC30_142: ribosomal protein L25, Ctc-form [K02897]
* rpmA (GFC30_2863): ribosomal protein L27 [K02899]
* rpmB (GFC30_1474): ribosomal protein L28 [K02902]
* rpmC (GFC30_68): ribosomal protein L29 [K02904]
* rpmD (GFC30_58): ribosomal protein L30 [K02907]
* rpmE (GFC30_346): ribosomal protein L31 [K02909]
* rpmG (GFC30_2646): ribosomal protein L33 [K02913]
* rpmI (GFC30_3025): ribosomal protein L35 [K02916]
* rpmJ (GFC30_52): ribosomal protein L36 [K02919]
